Nrdc
Organism: Mus musculus (translated from human by orthology)
Evidence: text mining, prediction, high-throughput screens or automatic expansion of pathway diagrams; not curated as such by hand
Identifier: Q8BHG1
Protein name: Nardilysin

Text-mined or predicted regulation:
- Tp53 (Cellular tumor antigen p53) regulates transcription of Nrdc [PAZAR, DoRothEA confidence D; PMID 21394211]
- Transcription factors without a cited paper, each regulates transcription of Nrdc: Bach1 [HOCOMOCO, ReMap, DoRothEA confidence C]; Cebpa, E2f1, Egr1, Ets1, Fos, Stat1 [PAZAR, DoRothEA confidence D]; Gata3 [HOCOMOCO, PAZAR, DoRothEA confidence C]; Hoxb13, Nfe2l1, Nfyb [ReMap, DoRothEA confidence D]